Benzoate degradation - Salimicrobium jeotgali
KEGG pathway sje00362
Organism: Salimicrobium jeotgali (Prokaryotes > Bacteria > Bacilli > Salimicrobium)
Projected from a reference pathway through KEGG orthologs, so not all of it need apply to this organism.
Class: Metabolism > Xenobiotics biodegradation and metabolism

Reactions:
Catechol => 2-Hydroxymuconate semialdehyde. Catechol + Oxygen <=> 2-Hydroxymuconate semialdehyde (R00816, EC 1.13.11.2). Catalysed by catechol 2,3-dioxygenase: AAV35_000790.
3-Oxoadipyl-CoA => Succinyl-CoA + Acetyl-CoA. Succinyl-CoA + Acetyl-CoA <=> CoA + 3-Oxoadipyl-CoA (R00829, EC 2.3.1.16). Catalysed by acetyl-CoA acyltransferase: AAV35_003630, AAV35_012345.
2-Carboxy-2,5-dihydro-5-oxofuran-2-acetate <=> 2-Oxo-2,3-dihydrofuran-5-acetate. 2-Carboxy-2,5-dihydro-5-oxofuran-2-acetate <=> 2-Oxo-2,3-dihydrofuran-5-acetate + CO2 (R03470, EC 4.1.1.44). Catalysed by 4-carboxymuconolactone decarboxylase: AAV35_002820.
3-Hydroxypimeloyl-CoA => 3-Oxopimeloyl-CoA. 3-Hydroxypimeloyl-CoA + NAD+ <=> 3-Oxopimeloyl-CoA + NADH + H+ (R05305, EC 1.1.1.35). Catalysed by 3-hydroxyacyl-CoA dehydrogenase: AAV35_003625.
3-Oxopimeloyl-CoA => Glutaryl-CoA. 3-Oxopimeloyl-CoA + CoA <=> Glutaryl-CoA + Acetyl-CoA (R05586, EC 2.3.1.16). Catalysed by acetyl-CoA acyltransferase: AAV35_003630, AAV35_012345.
Crotonoyl-CoA => (S)-3-Hydroxybutanoyl-CoA. (S)-3-Hydroxybutanoyl-CoA <=> Crotonoyl-CoA + H2O (R03026, EC 4.2.1.17). Catalysed by enoyl-CoA hydratase: AAV35_004845.
(S)-3-Hydroxybutanoyl-CoA => Acetoacetyl-CoA. (S)-3-Hydroxybutanoyl-CoA + NADP+ <=> Acetoacetyl-CoA + NADPH + H+ (R01976, EC 1.1.1.157). Catalysed by 3-hydroxybutyryl-CoA dehydrogenase: AAV35_002150, AAV35_011600.
Acetoacetyl-CoA => Acetyl-CoA. 2 Acetyl-CoA <=> CoA + Acetoacetyl-CoA (R00238, EC 2.3.1.16, 2.3.1.9). Catalysed by acetyl-CoA C-acetyltransferase: AAV35_002145; acetyl-CoA acyltransferase: AAV35_003630, AAV35_012345.
3-Sulfocatechol => 2-Hydroxymuconate. 3-Sulfocatechol + Oxygen + H2O <=> 2-Hydroxymuconate + Sulfite (R07795, EC 1.13.11.2). Catalysed by catechol 2,3-dioxygenase: AAV35_000790.
